Organism: Homo sapiens
Category: Metabolite Pathway / Drug Action

## Description
Morphine is an opioid agonist used for the relief of moderate to severe acute and chronic pain. Morphine can be administered orally as a capsule or tablet, intravenously, intrathecally, or as an epidural. Morphine-6-glucuronide, a metabolite of morphine, is responsible for approximately 85% of the response observed by morphine administration, however morphine may have greater analgesic efficacy. Morphine binds to mu opioid receptors, stimulating the exchange of GTP for GDP on the G-protein complex. As the effector system is adenylate cyclase and cAMP located at the inner surface of the plasma membrane, opioids decrease intracellular cAMP by inhibiting adenylate cyclase. Subsequently, the release of nociceptive neurotransmitters such as GABA is inhibited. Opioids close N-type voltage-operated calcium channels and open calcium-dependent inwardly rectifying potassium channels. This results in hyperpolarization and reduced neuronal excitability. Morphine acts at A delta and C pain fibres in the dorsal horn of the spinal cord. By decreasing neurotransmitter action there is less pain transmittance into the spinal cord. This leads to less pain perception. Morphine also binds to delta and kappa opioid receptors in the nucleus accumbens where the reward pathway is activated.

## Proteins
Adenylate cyclase type 2 (ADCY2, Q08462); G protein-activated inward rectifier potassium channel 1 (KCNJ3, P48549); Substance-P receptor (TACR1, P25103); Mu-type opioid receptor (OPRM1, P35372); Guanine nucleotide-binding protein G(i) subunit alpha-1 (GNAI1, P63096); Adenylate cyclase

## Genes in the diagram
GABRG2, GABBR1, CACNA1B, GNB1, GNG2

## Compounds and other labels in the diagram
Activation; Adenosine triphosphate; Calcium; Dopamine; Guanosine triphosphate; Inhibition; Magnesium; Methadone; Morphine; Potassium; Pyrophosphate; Sodium; Substance P; γ-Aminobutyric acid

## Reactions among these elements
1. Adenosine triphosphate => cAMP + Pyrophosphate; enzyme: Adenylate cyclase type 2 (ADCY2), Adenylate cyclase bound to G(s) subunit alpha (ADCY2, GNAS), Adenylate Cyclase  (ADCY10), Adenylyl cyclase complex (ADCY1, ADCY2, ADCY3, ADCY5, ADCY6, ADCY7, ADCY8, ADCY9, ADCY4)
2. Adenosine triphosphate => cAMP; enzyme: Adenylate cyclase type 2 (ADCY2)

## References
PMID 16530171, PMID 16580639, PMID 16580848, PMID 16682505, PMID 14702039, PMID 15372022

Pathway: Morphine Opioid Agonist Action Pathway (SMP0125018, PW126549)